# beta-Alanine metabolism - Roseovarius pelagicus
KEGG pathway rpel00410
Organism: Roseovarius pelagicus (Prokaryotes > Bacteria > Alphaproteobacteria > Roseovarius)
The steps and any description are KEGG's general ones. This genome's genes are matched to them by orthology.
Class: Metabolism > Metabolism of other amino acids

Pyrimidine degradation, uracil => beta-alanine, thymine => 3-aminoisobutanoate (module M00046, complete in this genome):
1) Uracil <=> 5,6-Dihydrouracil. 5,6-Dihydrouracil + NAD+ <=> Uracil + NADH + H+ (R00977, EC 1.3.1.1). Catalysed by dihydropyrimidine dehydrogenase (NAD+) subunit PreT: N7U68_07830; dihydropyrimidine dehydrogenase (NAD+) subunit PreA: preA (N7U68_07835).
2) 5,6-Dihydrouracil <=> 3-Ureidopropionate. 5,6-Dihydrouracil + H2O <=> 3-Ureidopropionate (R02269, EC 3.5.2.2). Catalysed by dihydropyrimidinase: hydA (N7U68_07850).
3) 3-Ureidopropionate <=> beta-Alanine. 3-Ureidopropionate + H2O <=> beta-Alanine + CO2 + Ammonia (R00905, EC 3.5.1.6). Catalysed by beta-ureidopropionase / N-carbamoyl-L-amino-acid hydrolase: N7U68_02830, N7U68_07845, N7U68_17140.
4) New starting compound: Thymine => (R)-5,6-Dihydrothymine. (R)-5,6-Dihydrothymine + NAD+ <=> Thymine + NADH + H+ (R11026, EC 1.3.1.1). Catalysed by dihydropyrimidine dehydrogenase (NAD+) subunit PreT: N7U68_07830; dihydropyrimidine dehydrogenase (NAD+) subunit PreA: preA.
5) (R)-5,6-Dihydrothymine => (R)-3-Ureidoisobutyrate. (R)-5,6-Dihydrothymine + H2O <=> (R)-3-Ureidoisobutyrate (R03055, EC 3.5.2.2). Catalysed by dihydropyrimidinase: hydA.
6) (R)-3-Ureidoisobutyrate => (R)-3-Amino-2-methylpropanoate. (R)-3-Ureidoisobutyrate + H2O <=> (R)-3-Amino-2-methylpropanoate + CO2 + Ammonia (R04666, EC 3.5.1.6). Catalysed by beta-ureidopropionase / N-carbamoyl-L-amino-acid hydrolase: N7U68_02830, N7U68_07845, N7U68_17140.

Further reactions:
* Propenoyl-CoA <=> 3-Hydroxypropionyl-CoA. 3-Hydroxypropionyl-CoA <=> Propenoyl-CoA + H2O (R03045, EC 4.2.1.17). Catalysed by 3-hydroxyacyl-CoA dehydrogenase / enoyl-CoA hydratase / 3-hydroxybutyryl-CoA epimerase: N7U68_09035, N7U68_17920.
* 3-Oxopropanoate => Acetyl-CoA. 3-Oxopropanoate + CoA + NAD+ <=> Acetyl-CoA + CO2 + NADH + H+ (R00705, EC 1.2.1.18, 1.2.1.27). Catalysed by malonate-semialdehyde dehydrogenase (acetylating) / methylmalonate-semialdehyde dehydrogenase: N7U68_02055.
* 3-Oxopropanoate => Acetyl-CoA. 3-Oxopropanoate + CoA + NADP+ <=> Acetyl-CoA + CO2 + NADPH + H+ (R00706, EC 1.2.1.18). Catalysed by malonate-semialdehyde dehydrogenase (acetylating) / methylmalonate-semialdehyde dehydrogenase: N7U68_02055.
* beta-Alanine <=> 3-Oxopropanoate. beta-Alanine + 2-Oxoglutarate <=> 3-Oxopropanoate + L-Glutamate (R00908, EC 2.6.1.19). Catalysed by 4-aminobutyrate aminotransferase: N7U68_06710.
* beta-Alanine => Pantothenate. ATP + (R)-Pantoate + beta-Alanine <=> AMP + Diphosphate + Pantothenate (R02473, EC 6.3.2.1). Catalysed by pantoate--beta-alanine ligase: panC (N7U68_13850).
* Malonyl-CoA => Acetyl-CoA. Malonyl-CoA <=> Acetyl-CoA + CO2 (R00233, EC 4.1.1.9). Catalysed by malonyl-CoA decarboxylase: N7U68_17550.
* 3-Aminopropanal => beta-Alanine. 3-Aminopropanal + NAD+ + H2O <=> beta-Alanine + NADH + H+ (R00904, EC 1.2.1.3). Catalysed by aldehyde dehydrogenase (NAD+): N7U68_06410, N7U68_12460, N7U68_16570, N7U68_00010, N7U68_00275.
* 4-Aminobutyraldehyde => 4-Aminobutanoate. 4-Aminobutyraldehyde + NAD+ + H2O <=> 4-Aminobutanoate + NADH + H+ (R02549, EC 1.2.1.3). Catalysed by aldehyde dehydrogenase (NAD+): N7U68_06410, N7U68_12460, N7U68_16570, N7U68_00010, N7U68_00275.

Modules complete in this genome:
* Pyrimidine degradation, uracil => beta-alanine, thymine => 3-aminoisobutanoate (M00046)
